Clusters of the STRING functional association network
Organism: Rosa chinensis
Each line gives the genes, then the name.

A0A2P6P222, A0A2P6P301, A0A2P6P7C9, A0A2P6PCG4, A0A2P6PNT7, A0A2P6PZF3, A0A2P6Q0G6, A0A2P6QBF7, A0A2P6QGI9, A0A2P6QTR0, A0A2P6QZX7, A0A2P6R1G9, A0A2P6R1I0, A0A2P6R1M7, A0A2P6RAE2, A0A2P6RDW4, A0A2P6RI54, A0A2P6RKB6, A0A2P6RKI4, A0A2P6RL43, A0A2P6RT43, A0A2P6RZM9, A0A2P6RZN9, A0A2P6S088, A0A2P6S0B6, A0A2P6S2T0, A0A2P6S5X9, A0A2P6S8B0 -> Glycerolipid metabolism
A0A2P6P301, A0A2P6P7C9, A0A2P6PCG4, A0A2P6PNT7, A0A2P6PZF3, A0A2P6QBF7, A0A2P6QTR0, A0A2P6RDW4, A0A2P6RI54, A0A2P6RT43, A0A2P6RZM9, A0A2P6RZN9, A0A2P6S088, A0A2P6S0B6, A0A2P6S2T0, A0A2P6S5X9, A0A2P6S8B0 -> Diacylglycerol kinase accessory domain (presumed), and Lysophospholipid acyltransferase activity
A0A2P6P7C9, A0A2P6PNT7, A0A2P6RDW4, A0A2P6RI54, A0A2P6RZM9 -> Lysophospholipid acyltransferase activity
A0A2P6P301, A0A2P6QBF7, A0A2P6QTR0, A0A2P6RT43, A0A2P6S088, A0A2P6S2T0 -> Diacylglycerol kinase accessory domain (presumed)
A0A2P6P222, A0A2P6Q0G6, A0A2P6QGI9, A0A2P6R1G9, A0A2P6R1I0, A0A2P6R1M7, A0A2P6RAE2, A0A2P6RKB6, A0A2P6RKI4, A0A2P6RL43 -> Phosphatidate (PA) phosphatase-related, and Lipin, N-terminal
A0A2P6P222, A0A2P6R1M7, A0A2P6RKB6, A0A2P6RKI4, A0A2P6RL43 -> Phosphatidate (PA) phosphatase-related, and Diacylglycerol acyltransferase
A0A2P6P7G4, A0A2P6P8G6, A0A2P6PCX7, A0A2P6QC86, A0A2P6S6S7 -> Phospholipase D family, and Synthesis of PI
A0A2P6P5H8, A0A2P6PAJ6, A0A2P6PHY2, A0A2P6PPQ9, A0A2P6PT56, A0A2P6QTB1, A0A2P6R993, A0A2P6REG7, A0A2P6RFE8, A0A2P6RVW0, A0A2P6S056, A0A2P6SHH2, A0A2P6SJ86, A0A2P6SKQ0, A0A2P6SLU0 -> glycerol-3-phosphate O-acyltransferase activity, and Alditol phosphate metabolic process
A0A2P6PAJ6, A0A2P6PPQ9, A0A2P6QTB1, A0A2P6R993, A0A2P6RVW0 -> Alditol biosynthetic process, and Glycerol kinase activity
A0A2P6P5H8, A0A2P6PT56, A0A2P6S056, A0A2P6SJ86, A0A2P6SLU0 -> Alditol phosphate metabolic process, and glycerol-3-phosphate 2-O-acyltransferase activity
A0A2P6PCH6, A0A2P6PJ30, A0A2P6Q822, A0A2P6QC92, A0A2P6QED9, A0A2P6QRP5, A0A2P6QWD8, A0A2P6R5G6, A0A2P6RZN1, A0A2P6RZN7, A0A2P6S8C0, A0A2P6S8E4, A0A2P6SAR6, A0A2P6SAT1, A0A2P6SCT0 -> Mixed, incl. Alditol phosphate metabolic process, and Lysophosphatidic acid acyltransferase activity
A0A2P6PCH6, A0A2P6Q822, A0A2P6QC92, A0A2P6QWD8, A0A2P6RZN1, A0A2P6SCT0 -> Mixed, incl. Seed oilbody biogenesis, and Phytol/farnesol kinase
A0A2P6PJ30, A0A2P6QED9, A0A2P6R5G6, A0A2P6S8C0, A0A2P6S8E4, A0A2P6SAR6, A0A2P6SAT1 -> glycerol-3-phosphate dehydrogenase [NAD+] activity, and Glycerophospholipid catabolism
A0A2P6P1U8, A0A2P6Q7E0, A0A2P6QS81, A0A2P6QXC4, A0A2P6QXS1, A0A2P6R238, A0A2P6R847, A0A2P6RCB0, A0A2P6RE39, A0A2P6RE72, A0A2P6RJ03, A0A2P6RJ32, A0A2P6RMU9, A0A2P6S0T0, A0A2P6SAL8, A0A2P6SF60, A0A2P6SI89, A0A2P6SKJ0 -> CDP-choline pathway, and Ethanolamine-phosphate cytidylyltransferase
A0A2P6P1U8, A0A2P6Q7E0, A0A2P6QS81, A0A2P6QXC4, A0A2P6R238, A0A2P6R847, A0A2P6RCB0, A0A2P6RJ03, A0A2P6RJ32, A0A2P6S0T0, A0A2P6SAL8 -> Phosphonate and phosphinate metabolism, and Choline/ethanolamine kinase
A0A2P6P1U8, A0A2P6R847, A0A2P6RJ03, A0A2P6RJ32, A0A2P6SAL8 -> Choline/ethanolamine kinase, and Mycolic acid cyclopropane synthetase
A0A2P6Q7H7, A0A2P6R757, A0A2P6RJY1, A0A2P6RL38, A0A2P6S982, A0A2P6SIQ7 -> Tafazzin, and Synthesis of PG
A0A2P6P7B1, A0A2P6P8V9, A0A2P6PBU7, A0A2P6PDF9, A0A2P6PDV4, A0A2P6PEE5, A0A2P6PGH8, A0A2P6PH10, A0A2P6PH14, A0A2P6PL61, A0A2P6Q548, A0A2P6Q7Q9, A0A2P6QF36, A0A2P6QF63, A0A2P6QF65, A0A2P6QF93, A0A2P6QK89, A0A2P6QK94, A0A2P6QLU0, A0A2P6QLV8, A0A2P6QTL9, A0A2P6QVW5, A0A2P6QZ10, A0A2P6QZ11, A0A2P6QZ20, A0A2P6QZ55, A0A2P6R6C9, A0A2P6RHV5, A0A2P6RIK3, A0A2P6S1H6, A0A2P6S1H8, A0A2P6S1I3, A0A2P6S1R3, A0A2P6S1R8, A0A2P6S1W8, A0A2P6S1X1, A0A2P6S1Z5, A0A2P6S206, A0A2P6S292, A0A2P6S2A1, A0A2P6S6M1, A0A2P6SE92, A0A2P6SEA5, A0A2P6SFL7, A0A2P6SGD0, A0A2P6SIN4 -> omega-3 fatty acid desaturase activity, and Diacylglycerol acyltransferase
A0A2P6P7B1, A0A2P6P8V9, A0A2P6PBU7, A0A2P6PDF9, A0A2P6PDV4, A0A2P6PEE5, A0A2P6PGH8, A0A2P6PH10, A0A2P6PH14, A0A2P6PL61, A0A2P6Q548, A0A2P6Q7Q9, A0A2P6QF36, A0A2P6QF63, A0A2P6QF65, A0A2P6QF93, A0A2P6QK89, A0A2P6QK94, A0A2P6QLU0, A0A2P6QLV8, A0A2P6QTL9, A0A2P6QVW5, A0A2P6QZ11, A0A2P6QZ20, A0A2P6R6C9, A0A2P6RHV5, A0A2P6RIK3, A0A2P6S1H8, A0A2P6S1R3, A0A2P6S1R8, A0A2P6S1W8, A0A2P6S1X1, A0A2P6S1Z5, A0A2P6S6M1, A0A2P6SE92, A0A2P6SEA5, A0A2P6SFL7, A0A2P6SGD0 -> omega-3 fatty acid desaturase activity, and Diacylglycerol acyltransferase
A0A2P6P8V9, A0A2P6PBU7, A0A2P6PDF9, A0A2P6PDV4, A0A2P6PEE5, A0A2P6PGH8, A0A2P6PH10, A0A2P6PH14, A0A2P6PL61, A0A2P6Q548, A0A2P6Q7Q9, A0A2P6QF36, A0A2P6QF63, A0A2P6QF65, A0A2P6QF93, A0A2P6QK89, A0A2P6QK94, A0A2P6QLU0, A0A2P6QLV8, A0A2P6QVW5, A0A2P6QZ11, A0A2P6QZ20, A0A2P6R6C9, A0A2P6RHV5, A0A2P6RIK3, A0A2P6S1H8, A0A2P6S1R3, A0A2P6S1R8, A0A2P6S1W8, A0A2P6S1X1, A0A2P6S6M1, A0A2P6SFL7, A0A2P6SGD0 -> omega-3 fatty acid desaturase activity, and Diacylglycerol acyltransferase
A0A2P6P8V9, A0A2P6PBU7, A0A2P6PDV4, A0A2P6PH10, A0A2P6PH14, A0A2P6PL61, A0A2P6Q548, A0A2P6QF65, A0A2P6QF93, A0A2P6QVW5, A0A2P6QZ11, A0A2P6QZ20, A0A2P6S1R3, A0A2P6S1W8, A0A2P6S1X1, A0A2P6SGD0 -> Acyl-CoA desaturase, and K-box region
A0A2P6P8V9, A0A2P6PDV4, A0A2P6PH10, A0A2P6PH14, A0A2P6PL61, A0A2P6Q548, A0A2P6QF65, A0A2P6QVW5, A0A2P6QZ11, A0A2P6QZ20, A0A2P6SGD0 -> Fatty acid desaturase domain, and K-box region
A0A2P6PDV4, A0A2P6PH14, A0A2P6QF65, A0A2P6QZ11, A0A2P6QZ20, A0A2P6SGD0 -> Tubby, C-terminal, conserved site, and Fatty acid desaturase domain
A0A2P6PDF9, A0A2P6PEE5, A0A2P6PGH8, A0A2P6QK89, A0A2P6QK94, A0A2P6QLU0, A0A2P6QLV8, A0A2P6R6C9, A0A2P6RHV5, A0A2P6S1H8, A0A2P6S1R8, A0A2P6S6M1, A0A2P6SFL7 -> Mixed, incl. Diacylglycerol acyltransferase, and Plastid-lipid-associated protein
A0A2P6PDF9, A0A2P6QK89, A0A2P6R6C9, A0A2P6RHV5, A0A2P6SFL7 -> Diacylglycerol acyltransferase, and TPMT family
A0A2P6QZ10, A0A2P6QZ55, A0A2P6S1I3, A0A2P6S292, A0A2P6S2A1 -> Acyl-CoA desaturase
A0A2P6P1J5, A0A2P6P1K4, A0A2P6P1K7, A0A2P6P4U1, A0A2P6P950, A0A2P6PN66, A0A2P6PNL0, A0A2P6PPM9, A0A2P6PQW2, A0A2P6PUE6, A0A2P6Q0I5, A0A2P6Q1M0, A0A2P6Q698, A0A2P6Q710, A0A2P6QAZ2, A0A2P6QCL0, A0A2P6QCN3, A0A2P6QDS6, A0A2P6QEF8, A0A2P6QEY9, A0A2P6QGI4, A0A2P6QGI6, A0A2P6QGI8, A0A2P6QGJ0, A0A2P6QGJ2, A0A2P6QGJ9, A0A2P6QGK4, A0A2P6QGL0, A0A2P6QJ96, A0A2P6QPN2, A0A2P6QPP0, A0A2P6QVK2, A0A2P6QVR6, A0A2P6QVX6, A0A2P6QWP8, A0A2P6R298, A0A2P6R2X3, A0A2P6R3M1, A0A2P6R3Q5, A0A2P6R3W6, A0A2P6R500, A0A2P6R6Y8, A0A2P6R7L5, A0A2P6R858, A0A2P6R884, A0A2P6RAZ4, A0A2P6RIC6, A0A2P6RML9, A0A2P6RU53, A0A2P6RZW4, A0A2P6S1V7, A0A2P6S1V8, A0A2P6S1Y7, A0A2P6S237, A0A2P6S7G0, A0A2P6S9B6, A0A2P6SBA7, A0A2P6SIY1, A0A2P6SJA6 -> PAZ domain superfamily, and siRNA processing
A0A2P6P1J5, A0A2P6P1K4, A0A2P6P1K7, A0A2P6P4U1, A0A2P6P950, A0A2P6PN66, A0A2P6PNL0, A0A2P6PPM9, A0A2P6PQW2, A0A2P6PUE6, A0A2P6Q0I5, A0A2P6Q1M0, A0A2P6Q698, A0A2P6Q710, A0A2P6QAZ2, A0A2P6QCL0, A0A2P6QCN3, A0A2P6QDS6, A0A2P6QEF8, A0A2P6QGI4, A0A2P6QGI6, A0A2P6QGI8, A0A2P6QGJ0, A0A2P6QGJ2, A0A2P6QGJ9, A0A2P6QGK4, A0A2P6QGL0, A0A2P6QJ96, A0A2P6QVK2, A0A2P6QVR6, A0A2P6QVX6, A0A2P6QWP8, A0A2P6R298, A0A2P6R2X3, A0A2P6R3M1, A0A2P6R3Q5, A0A2P6R3W6, A0A2P6R500, A0A2P6R858, A0A2P6R884, A0A2P6RAZ4, A0A2P6RIC6, A0A2P6RU53, A0A2P6RZW4, A0A2P6S1V7, A0A2P6S1V8, A0A2P6S1Y7, A0A2P6S237, A0A2P6S7G0, A0A2P6S9B6, A0A2P6SBA7, A0A2P6SIY1, A0A2P6SJA6 -> PAZ domain superfamily, and Ribonuclease III activity
A0A2P6P1J5, A0A2P6PN66, A0A2P6PNL0, A0A2P6PPM9, A0A2P6PUE6, A0A2P6Q0I5, A0A2P6Q1M0, A0A2P6Q698, A0A2P6Q710, A0A2P6QAZ2, A0A2P6QDS6, A0A2P6QEF8, A0A2P6QGI6, A0A2P6QJ96, A0A2P6QVR6, A0A2P6QWP8, A0A2P6R2X3, A0A2P6R500, A0A2P6RIC6, A0A2P6RU53, A0A2P6RZW4, A0A2P6S1V7, A0A2P6S1V8, A0A2P6S1Y7, A0A2P6S7G0, A0A2P6SIY1 -> This domain is named PAZ after the proteins Piwi Argonaut and Zwille. This domain is found in two families of proteins that are involved in post-transcriptional gene silencing. These are the Piwi family and the Dicer family, that includes the Carpel ..., and RNAi-mediated antiviral immune response
A0A2P6P1J5, A0A2P6PNL0, A0A2P6PUE6, A0A2P6Q0I5, A0A2P6Q698, A0A2P6Q710, A0A2P6QAZ2, A0A2P6QDS6, A0A2P6QGI6, A0A2P6QVR6, A0A2P6QWP8, A0A2P6R2X3, A0A2P6R500, A0A2P6RIC6, A0A2P6RU53, A0A2P6RZW4, A0A2P6S1V7, A0A2P6S1V8, A0A2P6S1Y7, A0A2P6SIY1 -> This domain is named PAZ after the proteins Piwi Argonaut and Zwille. This domain is found in two families of proteins that are involved in post-transcriptional gene silencing. These are the Piwi family and the Dicer family, that includes the Carpel ..., and RNAi-mediated antiviral immune response
A0A2P6Q0I5, A0A2P6Q698, A0A2P6Q710, A0A2P6QAZ2, A0A2P6QDS6, A0A2P6QVR6, A0A2P6QWP8, A0A2P6R2X3, A0A2P6R500, A0A2P6RIC6, A0A2P6RU53, A0A2P6SIY1 -> RNAi-mediated antiviral immune response, and Dicer dimerisation domain
A0A2P6Q0I5, A0A2P6Q698, A0A2P6QDS6, A0A2P6R2X3, A0A2P6RIC6, A0A2P6SIY1 -> Dicer dimerisation domain, and RNAi-mediated antiviral immune response
A0A2P6PNL0, A0A2P6PUE6, A0A2P6QGI6, A0A2P6S1V8, A0A2P6S1Y7 -> Argonaute, linker 1 domain, and Dicer dimerisation domain
A0A2P6P1K4, A0A2P6P1K7, A0A2P6PQW2, A0A2P6QCL0, A0A2P6QCN3, A0A2P6QGI4, A0A2P6QGI8, A0A2P6QGJ0, A0A2P6QGJ2, A0A2P6QGL0, A0A2P6QVK2, A0A2P6QVX6, A0A2P6R298, A0A2P6R858, A0A2P6R884, A0A2P6RAZ4, A0A2P6S9B6, A0A2P6SBA7, A0A2P6SJA6 -> Piwi domain, and Translin family
A0A2P6P1K4, A0A2P6P1K7, A0A2P6QCN3, A0A2P6QGI4, A0A2P6QGI8, A0A2P6QGJ2, A0A2P6QGL0, A0A2P6QVK2, A0A2P6R298, A0A2P6R858, A0A2P6R884, A0A2P6RAZ4, A0A2P6S9B6 -> Mixed, incl. Translin family, and Mid domain of argonaute
A0A2P6QVK2, A0A2P6R298, A0A2P6R858, A0A2P6R884, A0A2P6RAZ4 -> Translin family
A0A2P6P846, A0A2P6PTD4, A0A2P6PVZ1, A0A2P6R4M9, A0A2P6S6B5, A0A2P6SFG8 -> EFG, domain V, and RRF superfamily
A0A2P6QEY9, A0A2P6QPN2, A0A2P6QPP0, A0A2P6R6Y8, A0A2P6R7L5, A0A2P6RML9 -> Mixed, incl. Creatinase/Prolidase N-terminal domain, and Aminopeptidase P, N-terminal
A0A2P6P4G4, A0A2P6PXP4, A0A2P6Q0Z3, A0A2P6R4S1, A0A2P6R4T5, A0A2P6S815 -> RISC complex, and P granule
A0A2P6P612, A0A2P6PGW1, A0A2P6PXV2, A0A2P6Q185, A0A2P6Q5M4, A0A2P6Q954, A0A2P6QED2, A0A2P6R0F0, A0A2P6R0L1, A0A2P6R3M7, A0A2P6RBC9, A0A2P6RJS3, A0A2P6RJS7, A0A2P6RJT9, A0A2P6S410, A0A2P6SJZ0 -> RNA dependent RNA polymerase, and caffeoyl-CoA O-methyltransferase activity
